Target: MYO1C
Organism: Homo sapiens
Evidence: text mining, prediction, high-throughput screens or automatic expansion of pathway diagrams; not curated as such by hand
Identifier: O00159
Protein name: Unconventional myosin-Ic

Text-mined or predicted regulation:
- Transcription factors without a cited paper, each regulates transcription of MYO1C: BCL11A, CREM, CTCFL, E2F6, ELF1, ETV1, FOXP2, GABPA, HBP1, HMGN3, KDM5B, KLF9, MAZ, MYC, NEUROD1, NFKB1, PAX5, PRDM14, SIX5, SNAI2, SP1, TCF3, ZBTB7A, ZEB1, ZHX2, ZNF207 [ReMap, DoRothEA confidence D]; CEBPA, CTCF, E2F4, ESR1, FOS, GATA2, HNF4A, MITF, TFAP2C [PAZAR, DoRothEA confidence D]; E2F1, EGR1, ETS1 [PAZAR, ReMap, DoRothEA confidence B]; KLF5 [JASPAR, ReMap, DoRothEA confidence C]; RELB, SREBF2, THAP1 [HOCOMOCO, ReMap, DoRothEA confidence C]; ZFX [HOCOMOCO, JASPAR, ReMap, DoRothEA confidence C]